Cholesterol biosynthesis in Erythrocercus mccallii

Class: Steroid biosynthesis. Proteins placed by automatic annotation (unreviewed entries).

Member: 7-dehydrocholesterol reductase (EC 1.3.1.21). Genes: Dhcr7 (ERYMCC_R11606, A0A7K5PGT8)
  cholesterol + NADP(+) = 7-dehydrocholesterol + NADPH + H(+) [RHEA:23984]
  7-dehydrodesmosterol + NADPH + H(+) = desmosterol + NADP(+) [RHEA:46740]
Member: Delta(14)-sterol reductase (EC 1.3.1.70). Genes: Lbr (ERYMCC_R02343, A0A7K5PEC8)
  4,4-dimethyl-8,14-cholestadien-3beta-ol + NADPH + H(+) = 4,4-dimethyl-5alpha-cholest-8-en-3beta-ol + NADP(+) [RHEA:46812]
  4,4-dimethyl-5alpha-cholesta-8,24-dien-3beta-ol + NADP(+) = 4,4-dimethyl-5alpha-cholesta-8,14,24-trien-3beta-ol + NADPH + H(+) [RHEA:18561]
  5alpha-cholest-8,14-dien-3beta-ol + NADPH + H(+) = 5alpha-cholest-8-en-3beta-ol + NADP(+) [RHEA:46456]
